MapMan bin: Protein biosynthesis > organelle machinery > mitochondrial ribosome > large ribosomal subunit proteome > component mtRPL6
Species: Olea europaea
Database: MapMan bin assignment (PLAZA 5.0)
Identifier: 17.7.1.1.7
Parent bin: Protein biosynthesis > organelle machinery > mitochondrial ribosome > large ribosomal subunit proteome

Genes assigned to this bin (2):
- Oeu042402.1
- Oeu033800.1
